Glutathione biosynthesis in Klebsiella pneumoniae subsp. pneumoniae HS11286

Class: Sulfur metabolism. Proteins placed by automatic annotation (unreviewed entries).

Sub-pathway: glutathione from L-cysteine and L-glutamate
Step 1 of 2: glutamate--cysteine ligase (EC 6.3.2.2). Genes: gshA (KPHS_40940, A0A0H3GWK8)
  L-cysteine + L-glutamate + ATP = gamma-L-glutamyl-L-cysteine + ADP + phosphate + H(+) [RHEA:13285]
Step 2 of 2: glutathione synthase (EC 6.3.2.3). Genes: gshB (KPHS_44490, A0A0H3GXI6)
  gamma-L-glutamyl-L-cysteine + glycine + ATP = glutathione + ADP + phosphate + H(+) [RHEA:13557]
